Organism: Faecalibacillus intestinalis. Proteins placed by automatic annotation (unreviewed entries).

Sub-pathway: L-asparagine from L-aspartate (ammonia route)
Step 1 of 1: aspartate--ammonia ligase (EC 6.3.1.1). Genes: asnA (C7U54_03520, A0A2T3G5E2)
  L-aspartate + NH4(+) + ATP = L-asparagine + AMP + diphosphate + H(+) [RHEA:11372]

Pathway: L-asparagine biosynthesis (amino-acid biosynthesis) in Faecalibacillus intestinalis.
